Pathway: Gaucher's disease pathway
Species: Ictidomys tridecemlineatus
Database: Rat Genome Database Pathway Ontology annotations
Description: Gaucher's disease is caused by defective sphingolipid metabolism and accumulation of glucosylceramide in the brain and other tissues.
Identifier: PW:0001454
Synonyms: acid beta-glucosidase deficiency pathway; Gaucher disease pathway; glocucerebrosidase deficiency pathway; glucosylceramide beta-glucosidase deficiency pathway; kerasin thesaurismosis pathway; lipoid histiocytosis (kerasin type) pathway
Parent terms: is a sphingolipidosis pathway
Evidence codes: ISO sequence orthology

Genes annotated directly: ISO from SMPDB (23):
- Acer1 (alkaline ceramidase 1)
- Sgpl1 (sphingosine-1-phosphate lyase 1)
- Gal3st1 (galactose-3-O-sulfotransferase 1)
- Sptlc1 (serine palmitoyltransferase long chain base subunit 1)
- Ugt8 (UDP glycosyltransferase 8)
- Sptlc2 (serine palmitoyltransferase long chain base subunit 2)
- Arsa (arylsulfatase A)
- Sgpp2 (sphingosine-1-phosphate phosphatase 2)
- Glb1 (galactosidase beta 1)
- Degs2 (delta 4-desaturase, sphingolipid 2)
- Kdsr (3-ketodihydrosphingosine reductase)
- Sphk2 (sphingosine kinase 2)
- Ugcg (UDP-glucose ceramide glucosyltransferase)
- Cerk (ceramide kinase)
- Sgms1 (sphingomyelin synthase 1)
- Acer3 (alkaline ceramidase 3)
- Gba1 (glucosylceramidase beta 1)
- Neu3 (neuraminidase 3)
- B4galt6 (beta-1,4-galactosyltransferase 6)
- Plpp1 (phospholipid phosphatase 1)
- Enpp7 (ectonucleotide pyrophosphatase/phosphodiesterase 7)
- Galc (galactosylceramidase)
- Gla (galactosidase alpha)
